AMP biosynthesis via de novo pathway in Cocos nucifera

Class: Purine metabolism. Proteins placed by automatic annotation (unreviewed entries).

Sub-pathway: AMP from IMP
Step 1 of 2: adenylosuccinate synthase (EC 6.3.4.4). Genes: PURA (COCNU_05G004370, A0A8K0N1M4)
  IMP + L-aspartate + GTP = N(6)-(1,2-dicarboxyethyl)-AMP + GDP + phosphate + 2 H(+) [RHEA:15753]
Step 2 of 2: adenylosuccinate lyase (EC 4.3.2.2). Genes: COCNU_04G011350 (A0A8K0I749)
  (2S)-2-[5-amino-1-(5-phospho-beta-D-ribosyl)imidazole-4-carboxamido]succinate = 5-amino-1-(5-phospho-beta-D-ribosyl)imidazole-4-carboxamide + fumarate [RHEA:23920]
  N(6)-(1,2-dicarboxyethyl)-AMP = fumarate + AMP [RHEA:16853]
